Organism: Rattus norvegicus (translated from human by orthology)

Regulation collected from pathway and interaction resources:
A0A0G2JSI8 regulates transcription of [this gene product] [HTRIdb; PMID 20610535]
Foxp3 regulates transcription of [this gene product] [HTRIdb; PMID 20554955]

Target: A6IA11
Identifier: A6IA11